# Cell wall organisation > pectin > rhamnogalacturonan I > modification and degradation

Organism: Erigeron canadensis
Source: MapMan bin assignment (PLAZA 5.0)

Cell wall organisation > pectin > rhamnogalacturonan I > modification and degradation > rhamnogalacturonan-I galactose oxidase (RUBY) (9):
ECA232G0221, ECA232G0696, ECA232G1708, ECA232G2341, ECA232G2904, ECA232G3335, ECA246G1257, ECA247G1223, ECA247G3125

Cell wall organisation > pectin > rhamnogalacturonan I > modification and degradation > rhamnogalacturonan-I O-acetyltransferase (TBL) (1):
ECA247G3516

Cell wall organisation > pectin > rhamnogalacturonan I > modification and degradation > beta-galactosidase (BGAL) (12):
- ECA232G0751
- ECA232G1041
- ECA232G3161
- ECA233G3088
- ECA233G5242
- ECA234G1343
- ECA234G3575
- ECA236G1623
- ECA238G1902
- ECA246G0269
- ECA246G0512
- ECA247G2674

Cell wall organisation > pectin > rhamnogalacturonan I > modification and degradation > alpha-L-arabinofuranosidase activities (12):
ECA232G2098, ECA232G3661, ECA233G2140, ECA234G3034, ECA236G4036, ECA240G1082, ECA240G3363, ECA246G2277, ECA246G4887, ECA247G0963, ECA247G1148, ECA247G3354

Cell wall organisation > pectin > rhamnogalacturonan I > modification and degradation > glycosyltransferase (MUCI70) (4):
- ECA234G1699
- ECA236G2946
- ECA236G4331
- ECA248G2573

Identifier: 21.3.2.2
Parent bin: Cell wall organisation > pectin > rhamnogalacturonan I
Child terms with annotated genes: Cell wall organisation > pectin > rhamnogalacturonan I > modification and degradation > rhamnogalacturonan-I galactose oxidase (RUBY) (9); Cell wall organisation > pectin > rhamnogalacturonan I > modification and degradation > rhamnogalacturonan-I O-acetyltransferase (TBL) (1); Cell wall organisation > pectin > rhamnogalacturonan I > modification and degradation > beta-galactosidase (BGAL) (12); Cell wall organisation > pectin > rhamnogalacturonan I > modification and degradation > alpha-L-arabinofuranosidase activities (12); Cell wall organisation > pectin > rhamnogalacturonan I > modification and degradation > glycosyltransferase (MUCI70) (4)
